A KEGG organism pathway
Organism: Ralstonia solanacearum PSI07 (Prokaryotes > Bacteria > Betaproteobacteria > Ralstonia)
Genes are placed on KEGG's reference pathway by orthology. The organism may not use every step.

## Reaction sequence 1
1. D-Galactonate => 2-Dehydro-3-deoxy-D-galactonate. D-Galactonate <=> 2-Dehydro-3-deoxy-D-galactonate + H2O (R03033, EC 4.2.1.6). Catalysed by galactonate dehydratase: dgoD (RPSI07_0758).
2. 2-Dehydro-3-deoxy-D-galactonate => 2-Dehydro-3-deoxy-6-phospho-D-galactonate. ATP + 2-Dehydro-3-deoxy-D-galactonate <=> ADP + 2-Dehydro-3-deoxy-6-phospho-D-galactonate (R03387, EC 2.7.1.58). Catalysed by 2-dehydro-3-deoxygalactonokinase: RPSI07_0750.
3. 2-Dehydro-3-deoxy-6-phospho-D-galactonate => D-Glyceraldehyde 3-phosphate. 2-Dehydro-3-deoxy-6-phospho-D-galactonate <=> Pyruvate + D-Glyceraldehyde 3-phosphate (R01064, EC 4.1.2.21). Catalysed by 2-dehydro-3-deoxyphosphogalactonate aldolase: dgoA (RPSI07_0757).
4. D-Glyceraldehyde 3-phosphate => 3-Phospho-D-glyceroyl phosphate. D-Glyceraldehyde 3-phosphate + Orthophosphate + NAD+ <=> 3-Phospho-D-glyceroyl phosphate + NADH + H+ (R01061, EC 1.2.1.12). Catalysed by glyceraldehyde 3-phosphate dehydrogenase (phosphorylating): gapA (RPSI07_0760).
5. 3-Phospho-D-glyceroyl phosphate => 3-Phospho-D-glycerate. ATP + 3-Phospho-D-glycerate <=> ADP + 3-Phospho-D-glyceroyl phosphate (R01512, EC 2.7.2.3). Catalysed by phosphoglycerate kinase: pgk (RPSI07_2782).

## Reaction sequence 2 (genes listed for only part of it)
1. D-Galactose <=> alpha-D-Galactose (R10619, EC 5.1.3.3). Catalysed by aldose 1-epimerase: RPSI07_0755, RPSI07_2308.
2. alpha-D-Galactose => alpha-D-Galactose 1-phosphate. Reaction R01092. No gene is listed for this step.
3. alpha-D-Galactose 1-phosphate + UDP-glucose <=> UDP-alpha-D-galactose + D-Glucose 1-phosphate. Reaction R00955. No gene is listed for this step.
4. UDP-alpha-D-galactose <=> UDP-glucose. UDP-glucose <=> UDP-alpha-D-galactose (R00291, EC 5.1.3.2). Catalysed by UDP-glucose 4-epimerase: galE (RPSI07_mp1142).

## Further reactions
- alpha-D-Glucose <=> alpha-D-Glucose 6-phosphate. ATP + alpha-D-Glucose <=> ADP + alpha-D-Glucose 6-phosphate (R01786, EC 2.7.1.2). Catalysed by glucokinase: glk (RPSI07_mp1661).
- Sucrose => D-Glucose + D-Fructose. Sucrose + H2O <=> D-Fructose + D-Glucose (R00801, EC 3.2.1.20, 3.2.1.26). Catalysed by alpha-glucosidase: RPSI07_2310; beta-fructofuranosidase: scrB (RPSI07_mp1101).
- Raffinose => Melibiose. Raffinose + H2O <=> Melibiose + D-Fructose (R02410, EC 3.2.1.26). Catalysed by beta-fructofuranosidase: scrB.
- Stachyose => D-Gal alpha 1->6D-Gal alpha 1->6D-Glucose. Stachyose + H2O <=> D-Gal alpha 1->6D-Gal alpha 1->6D-Glucose + D-Fructose (R03635, EC 3.2.1.26). Catalysed by beta-fructofuranosidase: scrB.
- D-Glucose 1-phosphate <=> UDP-glucose. UTP + D-Glucose 1-phosphate <=> Diphosphate + UDP-glucose (R00289, EC 2.7.7.9). Catalysed by UTP--glucose-1-phosphate uridylyltransferase: galU (RPSI07_mp0007), galU (RPSI07_1185).
- D-Glucose 1-phosphate <=> alpha-D-Glucose 6-phosphate (R00959, EC 5.4.2.2). Catalysed by phosphomannomutase / phosphoglucomutase: cpsG (RPSI07_2659).

This pathway is Galactose metabolism - Ralstonia solanacearum PSI07.
KEGG pathway rsl00052
Class: Metabolism > Carbohydrate metabolism

## Modules complete in this genome
- Galactonate degradation, De Ley-Doudoroff pathway, galactonate => glycerate-3P (M00552)
